Pathway: Degradation of flavonoids - Microlunatus phosphovorus
KEGG pathway mph00946
Organism: Microlunatus phosphovorus (Prokaryotes > Bacteria > Actinomycetota > Microlunatus)
Derived from the reference map by orthology, which does not show that the pathway is active here.
Class: Metabolism > Biosynthesis of other secondary metabolites

Reactions:
  Daidzin => Daidzein. Daidzin + H2O <=> Daidzein + beta-D-Glucose (R13051, EC 3.2.1.21). Catalysed by beta-glucosidase: MLP_06980, MLP_07780, MLP_09000, MLP_24730, MLP_25960, bglX (MLP_27610), MLP_29390, MLP_37970; beta-glucosidase: MLP_00880, MLP_07860.
  Genistin => Genistein. Genistin + H2O <=> Genistein + beta-D-Glucose (R13052, EC 3.2.1.21). Catalysed by beta-glucosidase: MLP_06980, MLP_07780, MLP_09000, MLP_24730, MLP_25960, bglX, MLP_29390, MLP_37970; beta-glucosidase: MLP_00880, MLP_07860.
  Rutin => Isoquercitrin. Rutin + H2O <=> Isoquercitrin + beta-L-Rhamnose (R13063, EC 3.2.1.40). Catalysed by alpha-L-rhamnosidase: ramA (MLP_09660), ramA (MLP_52110).
  Isoquercitrin => Quercetin. Isoquercitrin + H2O <=> Quercetin + beta-D-Glucose (R13065, EC 3.2.1.21). Catalysed by beta-glucosidase: MLP_06980, MLP_07780, MLP_09000, MLP_24730, MLP_25960, bglX, MLP_29390, MLP_37970; beta-glucosidase: MLP_00880, MLP_07860.
  Naringin => Naringenin 7-O-beta-D-glucoside. Naringin + H2O <=> Naringenin 7-O-beta-D-glucoside + beta-L-Rhamnose (R13064, EC 3.2.1.40). Catalysed by alpha-L-rhamnosidase: ramA.
  Naringenin 7-O-beta-D-glucoside => Naringenin. Naringenin 7-O-beta-D-glucoside + H2O <=> Naringenin + beta-D-Glucose (R13081, EC 3.2.1.21). Catalysed by beta-glucosidase: MLP_06980, MLP_07780, MLP_09000, MLP_24730, MLP_25960, bglX, MLP_29390, MLP_37970; beta-glucosidase: MLP_00880, MLP_07860.
